Organism: Halomonas korlensis. Proteins placed by automatic annotation (unreviewed entries).

Sub-pathway: lipid IV(A) from (3R)-3-hydroxytetradecanoyl-[acyl-carrier-protein] and UDP-N-acetyl-alpha-D-glucosamine
Step 1 of 6: acyl-[acyl-carrier-protein]--UDP-N-acetylglucosamine O-acyltransferase (EC 2.3.1.129). Genes: lpxA (SAMN04487955_104209, A0A1I7HEW2)
  a (3R)-hydroxyacyl-[ACP] + UDP-N-acetyl-alpha-D-glucosamine = a UDP-3-O-[(3R)-3-hydroxyacyl]-N-acetyl-alpha-D-glucosamine + holo-[ACP] [RHEA:67812]
Step 2 of 6: UDP-3-O-acyl-N-acetylglucosamine deacetylase (EC 3.5.1.108). Genes: lpxC (SAMN04487955_11366, A0A1I7JYB6)
  a UDP-3-O-[(3R)-3-hydroxyacyl]-N-acetyl-alpha-D-glucosamine + H2O = a UDP-3-O-[(3R)-3-hydroxyacyl]-alpha-D-glucosamine + acetate [RHEA:67816]
Step 4 of 6: UDP-2,3-diacylglucosamine diphosphatase (EC 3.6.1.54). Genes: lpxH (SAMN04487955_11231, A0A1I7JT62)
  UDP-2-N,3-O-bis[(3R)-3-hydroxytetradecanoyl]-alpha-D-glucosamine + H2O = 2-N,3-O-bis[(3R)-3-hydroxytetradecanoyl]-alpha-D-glucosaminyl 1-phosphate + UMP + 2 H(+) [RHEA:25213]
Step 6 of 6: tetraacyldisaccharide 4'-kinase (EC 2.7.1.130). Genes: lpxK (SAMN04487955_11380, A0A1I7JYK4)
  a lipid A disaccharide + ATP = a lipid IVA + ADP + H(+) [RHEA:67840]

Pathway: lipid IV(A) biosynthesis (glycolipid biosynthesis) in Halomonas korlensis.
